Organism: Trinickia symbiotica. Proteins placed by automatic annotation (unreviewed entries).

Sub-pathway: phosphatidylglycerol from CDP-diacylglycerol
Step 2 of 2: phosphatidylglycerophosphatase (EC 3.1.3.27). Genes: C0Z20_23015 (A0A2N7WYK7)
  a 1,2-diacyl-sn-glycero-3-phospho-(1'-sn-glycero-3'-phosphate) + H2O = a 1,2-diacyl-sn-glycero-3-phospho-(1'-sn-glycerol) + phosphate [RHEA:33751]

Pathway: phosphatidylglycerol biosynthesis (phospholipid metabolism) in Trinickia symbiotica.
